Organism: Gossypium hirsutum
Source: MapMan bin assignment (PLAZA 5.0)

Genes assigned to this bin (4):
Gohir.A09G033560, Gohir.A10G160400, Gohir.D09G034000, Gohir.D10G085000

MapMan bin: Protein homeostasis > proteolysis > metallopeptidase activities > FtsH endopeptidase activities > FtsH mitochondrial protease complexes > FtsH3/10 matrix-AAA protease heterodimers > component prohibitin
Identifier: 19.4.5.8.1.2.2
Parent bin: Protein homeostasis > proteolysis > metallopeptidase activities > FtsH endopeptidase activities > FtsH mitochondrial protease complexes > FtsH3/10 matrix-AAA protease heterodimers
